Biotin metabolism - Streptomyces pristinaespiralis
KEGG pathway spri00780
Organism: Streptomyces pristinaespiralis (Prokaryotes > Bacteria > Actinomycetota > Streptomyces)
The steps and any description are KEGG's general ones. This genome's genes are matched to them by orthology.
Class: Metabolism > Metabolism of cofactors and vitamins

Biotin (vitamin H or vitamin B7) is the essential cofactor of biotin-dependent carboxylases, such as pyruvate carboxylase and acetyl-CoA carboxylase. Mammals cannot synthesize biotin, while in bacteria, fungi, and plants it is synthesized from pimelate thioester through different pathways. In E. coli and many organisms, pimelate thioester is derived from malonyl-ACP. The pathway starts with the methylation to malonyl-ACP methyl ester, followed by the fatty acid chain elongation cycle to form pimeloyl-ACP methyl ester, which is then demethylated to form pimeloyl-ACP. Pimeloyl-ACP is converted to biotin through the final four steps in the biotin bicyclic ring assembly, which are conserved among biotin-producing organisms. In B. subtilis, biotin is derived from pimeloyl-ACP formed by oxidative cleavage of long-chain acyl-ACPs. Some bacteria synthesize biotin from pimeloyl-CoA derived from pimelate. Biotin is covalently attached to biotin-dependent carboxylase by biotin protein ligase, also known as holocarboxylase synthase in mammals, to form an active holocarboxylase. After degradation of the biotinylated carboxylase into biocytin, it is further degraded by biotinidase to release free biotin, which is recycled in holocarboxylase synthesis. Biotin is catabolized by beta-oxidation of the valeric acid side chain or oxidation of sulfur in the heterocyclic ring.

## Biotin biosynthesis, pimeloyl-ACP/CoA => biotin (module M00123, complete in this genome)
(1) Pimeloyl-[acyl-carrier protein] => 8-Amino-7-oxononanoate. Pimeloyl-[acyl-carrier protein] + L-Alanine <=> 8-Amino-7-oxononanoate + Acyl-carrier protein + CO2 (R10124, EC 2.3.1.47). Catalysed by 8-amino-7-oxononanoate synthase: SPRI_0160, SPRI_6292, SPRI_7193.
(2) New starting compound: Pimeloyl-CoA => 8-Amino-7-oxononanoate. Pimeloyl-CoA + L-Alanine <=> 8-Amino-7-oxononanoate + CoA + CO2 (R03210, EC 2.3.1.47). Catalysed by 8-amino-7-oxononanoate synthase: SPRI_0160, SPRI_6292, SPRI_7193.
(3) 8-Amino-7-oxononanoate => 7,8-Diaminononanoate. S-Adenosyl-L-methionine + 8-Amino-7-oxononanoate <=> S-Adenosyl-4-methylthio-2-oxobutanoate + 7,8-Diaminononanoate (R03231, EC 2.6.1.62). Catalysed by adenosylmethionine---8-amino-7-oxononanoate aminotransferase: SPRI_6290.
(4) 7,8-Diaminononanoate => Dethiobiotin. ATP + 7,8-Diaminononanoate + CO2 <=> ADP + Orthophosphate + Dethiobiotin (R03182, EC 6.3.3.3). Catalysed by dethiobiotin synthetase: SPRI_6289.
(5) Dethiobiotin => Biotin. Dethiobiotin + Sulfur donor + 2 S-Adenosyl-L-methionine + 2 e- + 2 H+ <=> Biotin + 2 L-Methionine + 2 5'-Deoxyadenosine (R01078, EC 2.8.1.6). Catalysed by biotin synthase: SPRI_6291.

## Further reactions
Malonyl-[acp] methyl ester => 3-Ketoglutaryl-[acp] methyl ester. Malonyl-[acp] methyl ester + Malonyl-[acyl-carrier protein] <=> 3-Ketoglutaryl-[acp] methyl ester + CO2 + Acyl-carrier protein (R10115, EC 2.3.1.179). Catalysed by 3-oxoacyl-[acyl-carrier-protein] synthase II: SPRI_0159, SPRI_5069, SPRI_7194.
3-Ketoglutaryl-[acp] methyl ester => 3-Hydroxyglutaryl-[acp] methyl ester. 3-Ketoglutaryl-[acp] methyl ester + NADPH + H+ <=> 3-Hydroxyglutaryl-[acp] methyl ester + NADP+ (R10116, EC 1.1.1.100). Catalysed by 3-oxoacyl-[acyl-carrier protein] reductase: SPRI_0162, SPRI_0382, SPRI_0401, SPRI_0601, SPRI_1429, SPRI_2145, SPRI_3294, SPRI_5689, SPRI_5709, SPRI_6221, SPRI_6263, SPRI_7191.
Glutaryl-[acp] methyl ester => 3-Ketopimeloyl-[acp] methyl ester. Glutaryl-[acp] methyl ester + Malonyl-[acyl-carrier protein] <=> 3-Ketopimeloyl-[acp] methyl ester + CO2 + Acyl-carrier protein (R10119, EC 2.3.1.179). Catalysed by 3-oxoacyl-[acyl-carrier-protein] synthase II: SPRI_0159, SPRI_5069, SPRI_7194.
3-Ketopimeloyl-[acp] methyl ester => 3-Hydroxypimeloyl-[acp] methyl ester. 3-Ketopimeloyl-[acp] methyl ester + NADPH + H+ <=> 3-Hydroxypimeloyl-[acp] methyl ester + NADP+ (R10120, EC 1.1.1.100). Catalysed by 3-oxoacyl-[acyl-carrier protein] reductase: SPRI_0162, SPRI_0382, SPRI_0401, SPRI_0601, SPRI_1429, SPRI_2145, SPRI_3294, SPRI_5689, SPRI_5709, SPRI_6221, SPRI_6263, SPRI_7191.
8-Amino-7-(carboxyamino)nonanoate => Dethiobiotin. 8-Amino-7-(carboxyamino)nonanoate + ATP <=> Dethiobiotin + ADP + Orthophosphate (R12934, EC 6.3.3.3). Catalysed by dethiobiotin synthetase: SPRI_6289.
Biotin => Biotinyl-5'-AMP. ATP + Biotin <=> Diphosphate + Biotinyl-5'-AMP (R01074, EC 6.3.4.15). Catalysed by BirA family transcriptional regulator, biotin operon repressor / biotin---[acetyl-CoA-carboxylase] ligase: SPRI_2947.
Biotinyl-5'-AMP => Holo-[carboxylase]. Biotinyl-5'-AMP + Apo-[carboxylase] <=> AMP + Holo-[carboxylase] (R05145, EC 6.3.4.15). Catalysed by BirA family transcriptional regulator, biotin operon repressor / biotin---[acetyl-CoA-carboxylase] ligase: SPRI_2947.

## Modules complete in this genome
Biotin biosynthesis, pimeloyl-ACP/CoA => biotin (M00123)
